Pathway: Non-homologous end-joining - Rana temporaria (common frog)
KEGG pathway rtem03450
Organism: Rana temporaria (common frog) (Eukaryotes > Animals > Amphibians > Anura)
Derived from the reference map by orthology, which does not show that the pathway is active here.
Class: Genetic Information Processing > Replication and repair

Nonhomologous end joining (NHEJ) eliminates DNA double-strand breaks (DSBs) by direct ligation. NHEJ involves binding of the KU heterodimer to double-stranded DNA ends, recruitment of DNA-PKcs (MRX complex in yeast), processing of ends, and recruitment of the DNA ligase IV (LIG4)-XRCC4 complex, which brings about ligation. A recent study shows that bacteria accomplish NHEJ using just two proteins (Ku and DNA ligase), whereas eukaryotes require many factors. NHEJ repairs DSBs at all stages of the cell cycle, bringing about the ligation of two DNA DSBs without the need for sequence homology, and so is error-prone.

## Genes
  DNTT (120910399): DNA nucleotidylexotransferase [K00977; EC 2.7.7.31]
  FEN1 (120917261): flap endonuclease 1 [K04799; EC 3.1.-.-]
  LIG4 (120926362): DNA ligase 4 [K10777; EC 6.5.1.1]
  MRE11 (120928997): double-strand break repair protein MRE11 [K10865]
  XRCC4 (120930499): DNA repair protein XRCC4 [K10886]
  DCLRE1C (120931720): protein artemis [K10887; EC 3.1.-.-]
  RAD50 (120932328): DNA repair protein RAD50 [K10866; EC 3.6.-.-]
  POLM (120933023): DNA-directed DNA/RNA polymerase mu [K03513; EC 2.7.7.7]
  PRKDC (120940971): DNA-dependent protein kinase catalytic subunit [K06642; EC 2.7.11.1]
  120941599: flap endonuclease-1 [K04799; EC 3.1.-.-]
  NHEJ1 (120944213): non-homologous end-joining factor 1 [K10980]
  XRCC5 (120944243): X-ray repair cross-complementing protein 5 [K10885]
  XRCC6 (120945476): X-ray repair cross-complementing protein 6 [K10884]
  POLL (120947015): DNA polymerase lambda isoform X1 [K03512; EC 2.7.7.7, 4.2.99.-]
